GMP biosynthesis in Corallococcus aberystwythensis

Class: Purine metabolism. Proteins placed by automatic annotation (unreviewed entries).

Sub-pathway: GMP from XMP (L-Gln route)
Step 1 of 1: GMP synthase (glutamine-hydrolyzing) (EC 6.3.5.2). Genes: guaA (D7W81_36545, A0A3A8PG22)
  XMP + L-glutamine + ATP + H2O = GMP + L-glutamate + AMP + diphosphate + 2 H(+) [RHEA:11680]
